Photosynthesis > photophosphorylation > photosystem II > repair and reassembly cycle > assembly factor (MET1)
Brassica oleracea, MapMan bin assignment (PLAZA 5.0)

Identifier: 1.1.1.4.7
Parent bin: Photosynthesis > photophosphorylation > photosystem II > repair and reassembly cycle

Genes assigned to this bin (1):
- BolC6t36806H
